Glycerolipid metabolism - Pseudoprevotella muciniphila
KEGG pathway alq00561
Organism: Pseudoprevotella muciniphila (Prokaryotes > Bacteria > Bacteroidota > Pseudoprevotella)
Genes are placed on KEGG's reference pathway by orthology. The organism may not use every step.
Class: Metabolism > Lipid metabolism

## Reactions
  1-Acyl-sn-glycerol 3-phosphate => Phosphatidate. Phosphatidate + CoA <=> 1-Acyl-sn-glycerol 3-phosphate + Acyl-CoA (R02241, EC 2.3.1.51). Catalysed by 1-acyl-sn-glycerol-3-phosphate acyltransferase: C7Y71_002110.
  Digalactosyl-diacylglycerol => 1,2-Diacyl-3-beta-D-galactosyl-sn-glycerol. Digalactosyl-diacylglycerol + H2O <=> 1,2-Diacyl-3-beta-D-galactosyl-sn-glycerol + D-Galactose (R04470, EC 3.2.1.22). Catalysed by alpha-galactosidase: C7Y71_002135.
  D-Glycerate => 2-Phospho-D-glycerate. D-Glycerate + ATP <=> 2-Phospho-D-glycerate + ADP (R08572, EC 2.7.1.165). Catalysed by glycerate 2-kinase: C7Y71_006925.
